Solute transport > carrier-mediated transport > APC superfamily > NCS-2 family > solute transporter (NAT)
Manihot esculenta, MapMan bin assignment (MapMan store resource 540)

Identifier: 24.2.3.3.2
Parent bin: Solute transport > carrier-mediated transport > APC superfamily > NCS-2 family

Genes assigned to this bin (23):
LOC110599800 LOC110604071 LOC110604521 LOC110606685 LOC110606695 LOC110610306 LOC110613523 LOC110614605 LOC110616614 LOC110618813 LOC110618834 LOC110618854 LOC110618924 LOC110619859 LOC110624551 LOC110626969 LOC110628001 LOC110628674 LOC110629527 LOC110630135 manes.07g055000 manes.07g055100 manes.07g055300
